# Biosynthesis of various plant secondary metabolites - Sorghum bicolor (sorghum)
KEGG pathway sbi00999
Organism: Sorghum bicolor (sorghum) (Eukaryotes > Plants > Monocots > Grass family)
Genes are placed on KEGG's reference pathway by orthology. The organism may not use every step.
Class: Metabolism > Biosynthesis of other secondary metabolites

[Mugineic acid biosynthesis, methionine => 3-epihydroxymugineic acid (module M00953, complete in this genome)]
(1) L-Methionine => S-Adenosyl-L-methionine. Orthophosphate + Diphosphate + S-Adenosyl-L-methionine <=> ATP + L-Methionine + H2O (R00177, EC 2.5.1.6). Catalysed by S-adenosylmethionine synthetase: 110433826, 8060304, 8071284.
(2) S-Adenosyl-L-methionine => Nicotianamine. 3 S-Adenosyl-L-methionine <=> 3 5'-Methylthioadenosine + Nicotianamine (R00075, EC 2.5.1.43). Catalysed by nicotianamine synthase: 110435426, 8057220, 8077509.
(3) Nicotianamine => 3''-Deamino-3''-oxonicotianamine. Nicotianamine + 2-Oxoglutarate <=> 3''-Deamino-3''-oxonicotianamine + L-Glutamate (R07277, EC 2.6.1.80). Catalysed by nicotianamine aminotransferase: 110433086, 8081150.
(4) 3''-Deamino-3''-oxonicotianamine => 2'-Deoxymugineic acid. 2'-Deoxymugineic acid + NAD+ <=> 3''-Deamino-3''-oxonicotianamine + NADH + H+ (R07141, EC 1.1.1.285). Catalysed by 3''-deamino-3''-oxonicotianamine reductase: 110436329, 8056832, 8065837, 8065839, 8065840, 8065841, 8065842, 8066018, 8083403, 8083891, 8083892, 8086255. Alternatively: 2'-Deoxymugineic acid + NADP+ <=> 3''-Deamino-3''-oxonicotianamine + NADPH + H+ (R07142, EC 1.1.1.285). Catalysed by 3''-deamino-3''-oxonicotianamine reductase: 110436329, 8056832, 8065837, 8065839, 8065840, 8065841, 8065842, 8066018, 8083403, 8083891, 8083892, 8086255.
(5) 2'-Deoxymugineic acid => Mugineic acid. 2'-Deoxymugineic acid + 2-Oxoglutarate + Oxygen <=> Mugineic acid + Succinate + CO2 (R07185, EC 1.14.11.24). Catalysed by 2'-deoxymugineic-acid 2'-dioxygenase / mugineic-acid 3-dioxygenase: 8060703, 8064596.
(6) Mugineic acid => 3-Epihydroxymugineic acid. Mugineic acid + 2-Oxoglutarate + Oxygen <=> 3-Epihydroxymugineic acid + Succinate + CO2 (R07186, EC 1.14.11.25). Catalysed by 2'-deoxymugineic-acid 2'-dioxygenase / mugineic-acid 3-dioxygenase: 8060703, 8064596.
(7) From the product of step 4: 2'-Deoxymugineic acid => 3-Epihydroxy-2'-deoxymugineic acid. 2'-Deoxymugineic acid + 2-Oxoglutarate + Oxygen <=> 3-Epihydroxy-2'-deoxymugineic acid + Succinate + CO2 (R07187, EC 1.14.11.25). Catalysed by 2'-deoxymugineic-acid 2'-dioxygenase / mugineic-acid 3-dioxygenase: 8060703, 8064596.
(8) 3-Epihydroxy-2'-deoxymugineic acid => 3-Epihydroxymugineic acid. 3-Epihydroxy-2'-deoxymugineic acid + 2-Oxoglutarate + Oxygen <=> 3-Epihydroxymugineic acid + Succinate + CO2 (R12826, EC 1.14.11.24). Catalysed by 2'-deoxymugineic-acid 2'-dioxygenase / mugineic-acid 3-dioxygenase: 8060703, 8064596.

[Further reactions]
(+)-Pinoresinol => Lariciresinol. Lariciresinol + NADP+ <=> (+)-Pinoresinol + NADPH + H+ (R10225, EC 1.23.1.1). Catalysed by pinoresinol/lariciresinol reductase: 110429729, 110429730.
Lariciresinol => Secoisolariciresinol. Secoisolariciresinol + NADP+ <=> Lariciresinol + NADPH + H+ (R10226, EC 1.23.1.2). Catalysed by pinoresinol/lariciresinol reductase: 110429729, 110429730.
Indoleglycerol phosphate => Indole. Indoleglycerol phosphate <=> Indole + D-Glyceraldehyde 3-phosphate (R02340, EC 4.1.2.8). Catalysed by indole-3-glycerol-phosphate lyase: 8061167, 8081255.
DIBOA => DIBOA-glucoside. UDP-glucose + DIBOA <=> UDP + DIBOA-glucoside (R07426, EC 2.4.1.202). Catalysed by UDP-glucosyltransferase BX8/BX9: 110430107, 8069138, 8079707, 8079708.
DIBOA-glucoside => TRIBOA-glucoside. DIBOA-glucoside + 2-Oxoglutarate + Oxygen <=> TRIBOA-glucoside + Succinate + CO2 (R08972, EC 1.14.11.59). Catalysed by 2,4-dihydroxy-1,4-benzoxazin-3-one-glucoside dioxygenase: 8070754.
(-)-Pinoresinol => (-)-Lariciresinol. (-)-Lariciresinol + NADP+ <=> (-)-Pinoresinol + NADPH + H+ (R10227, EC 1.23.1.3). Catalysed by pinoresinol/lariciresinol reductase: 110429729, 110429730.
(-)-Lariciresinol => (+)-Secoisolariciresinol. (+)-Secoisolariciresinol + NADP+ <=> (-)-Lariciresinol + NADPH + H+ (R10228, EC 1.23.1.4). Catalysed by pinoresinol/lariciresinol reductase: 110429729, 110429730.
cis-beta-D-Glucosyl-2-hydroxycinnamate => cis-2-Hydroxycinnamate. cis-beta-D-Glucosyl-2-hydroxycinnamate + H2O <=> cis-2-Hydroxycinnamate + D-Glucose (R04998, EC 3.2.1.21). Catalysed by beta-glucosidase: 110430537, 110432520, 8054201, 8055877, 8057232, 8058170, 8058701, 8058703, 8062700, 8067457, 8072863, 8073570, 8076731, 8078677, 8082425, 8083305; beta-glucosidase: 110430318, 110431790, 110437359, 8057509, 8069922, 8069923, 8072136, 8085936; beta-glucosidase: 110432056, 110433494, 8062935, 8062936, 8064478, 8064479, 8064482, 8064483, 8064485, 8064486, 8064487, 8064488, 8065109, 8073124, 8075927, 8075928.
3-Dehydroshikimate => 3,5-Dehydroshikimate. 3-Dehydroshikimate + NADP+ <=> 3,5-Dehydroshikimate + NADPH + H+ (R12885, EC 1.1.1.25). Catalysed by 3-dehydroquinate dehydratase / shikimate dehydrogenase: 8067235, 8067236, 8074937.
Gallate => 1-O-Galloyl-beta-D-glucose. UDP-glucose + Gallate <=> UDP + 1-O-Galloyl-beta-D-glucose (R03297, EC 2.4.1.136). Catalysed by gallate 1-beta-glucosyltransferase: 8060814, 8060816.

[Modules complete in this genome]
Mugineic acid biosynthesis, methionine => 3-epihydroxymugineic acid (M00953)
